A KEGG organism pathway
Organism: Anopheles coluzzii (Eukaryotes > Animals > Insects > Diptera)
The steps and any description are KEGG's general ones. This genome's genes are matched to them by orthology.

## Reaction sequence 1 (genes listed for only part of it)
Step 1: L-Methionine => S-Adenosyl-L-methionine. Orthophosphate + Diphosphate + S-Adenosyl-L-methionine <=> ATP + L-Methionine + H2O (R00177, EC 2.5.1.6). Catalysed by S-adenosylmethionine synthetase: Sam-S (120955402).
Step 2: S-Adenosyl-L-methionine => S-Adenosylmethioninamine. S-Adenosyl-L-methionine + H+ <=> S-Adenosylmethioninamine + CO2 (R00178, EC 4.1.1.50). Catalysed by S-adenosylmethionine decarboxylase: SamDC (120955506).
Step 3: S-Adenosylmethioninamine => 5'-Methylthioadenosine. S-Adenosylmethioninamine + Putrescine <=> 5'-Methylthioadenosine + Spermidine (R01920, EC 2.5.1.16). Catalysed by spermidine synthase: SpdS (120958617).
Step 4: 5'-Methylthioadenosine => 5-Methylthio-D-ribose. Reaction R01401. No gene is listed for this step.
Step 5: 5-Methylthio-D-ribose => S-Methyl-5-thio-D-ribose 1-phosphate. Reaction R04143. No gene is listed for this step.
- Alternative to steps 4-5: 5'-Methylthioadenosine => S-Methyl-5-thio-D-ribose 1-phosphate. 5'-Methylthioadenosine + Orthophosphate <=> Adenine + S-Methyl-5-thio-D-ribose 1-phosphate (R01402, EC 2.4.2.28). Catalysed by 5'-methylthioadenosine phosphorylase: 120949944.
Step 6: S-Methyl-5-thio-D-ribose 1-phosphate <=> S-Methyl-5-thio-D-ribulose 1-phosphate (R04420, EC 5.3.1.23). Catalysed by methylthioribose-1-phosphate isomerase: 120951993.
Step 7: S-Methyl-5-thio-D-ribulose 1-phosphate => 2,3-Diketo-5-methylthiopentyl-1-phosphate. S-Methyl-5-thio-D-ribulose 1-phosphate <=> 2,3-Diketo-5-methylthiopentyl-1-phosphate + H2O (R07392, EC 4.2.1.109). Catalysed by methylthioribulose-1-phosphate dehydratase: 120957712.
Step 8: 2,3-Diketo-5-methylthiopentyl-1-phosphate => 2-Hydroxy-3-keto-5-methylthiopentenyl-1-phosphate. Reaction R07393. No gene is listed for this step.
Step 9: 2-Hydroxy-3-keto-5-methylthiopentenyl-1-phosphate => 1,2-Dihydroxy-5-(methylthio)pent-1-en-3-one. Reaction R07394. No gene is listed for this step.
- Alternative to steps 8-9: 2,3-Diketo-5-methylthiopentyl-1-phosphate => 1,2-Dihydroxy-5-(methylthio)pent-1-en-3-one. 2,3-Diketo-5-methylthiopentyl-1-phosphate + H2O <=> 1,2-Dihydroxy-5-(methylthio)pent-1-en-3-one + Orthophosphate (R07395, EC 3.1.3.77). Catalysed by enolase-phosphatase E1: 120949202.
Step 10: 1,2-Dihydroxy-5-(methylthio)pent-1-en-3-one => 4-Methylthio-2-oxobutanoic acid. 1,2-Dihydroxy-5-(methylthio)pent-1-en-3-one + Oxygen <=> 4-Methylthio-2-oxobutanoic acid + Formate (R07364, EC 1.13.11.54). Catalysed by 1,2-dihydroxy-3-keto-5-methylthiopentene dioxygenase: Adi1 (120950674).
Step 11: 4-Methylthio-2-oxobutanoic acid => L-Methionine. 4-Methylthio-2-oxobutanoic acid + L-Glutamate <=> L-Methionine + 2-Oxoglutarate (R07396, EC 2.6.1.5). Catalysed by tyrosine aminotransferase: Tat (120958454).

## Reaction sequence 2 (genes listed for only part of it)
Step 1: L-Methionine => S-Adenosyl-L-methionine. Reaction R00177 (Sam-S), as in step 1 of reaction sequence 1.
Step 2: S-Adenosyl-L-methionine => S-Adenosyl-L-homocysteine. Reaction R04858. No gene is listed for this step.
Step 3: S-Adenosyl-L-homocysteine => L-Homocysteine. S-Adenosyl-L-homocysteine + H2O <=> Adenosine + L-Homocysteine (R00192, EC 3.13.2.1). Catalysed by adenosylhomocysteinase: Ahcy (120960948), 120956632.
Step 4: L-Serine + L-Homocysteine => L-Cystathionine. L-Serine + L-Homocysteine <=> L-Cystathionine + H2O (R01290, EC 4.2.1.22). Catalysed by cystathionine beta-synthase: 120955704.

## Further reactions
- L-Cystathionine => L-Homocysteine. L-Cystathionine + H2O <=> L-Homocysteine + Ammonia + Pyruvate (R01286, EC 4.4.1.13). Catalysed by kynurenine---oxoglutarate transaminase / cysteine-S-conjugate beta-lyase / glutamine---phenylpyruvate transaminase: Kyat (120954623).
- L-Cystathionine <=> L-Cysteine. L-Cystathionine + H2O <=> L-Cysteine + Ammonia + 2-Oxobutanoate (R01001, EC 4.4.1.1). Catalysed by cystathionine gamma-lyase: Cth (120955621).
- S-Adenosyl-L-methionine => S-Adenosyl-L-homocysteine. S-Adenosyl-L-methionine + Glycine <=> S-Adenosyl-L-homocysteine + Sarcosine (R00367, EC 2.1.1.20). Catalysed by glycine N-methyltransferase: 120949558.
- S-Adenosylmethioninamine => 5'-Methylthioadenosine. S-Adenosylmethioninamine + Spermidine <=> 5'-Methylthioadenosine + Spermine (R02869, EC 2.5.1.22). Catalysed by spermine synthase: Sms (120948801).
- 1,2-Dihydroxy-5-(methylthio)pent-1-en-3-one => 3-(Methylthio)propanoate. 1,2-Dihydroxy-5-(methylthio)pent-1-en-3-one + Oxygen <=> 3-(Methylthio)propanoate + Formate + CO (R07363, EC 1.13.11.53). Catalysed by 1,2-dihydroxy-3-keto-5-methylthiopentene dioxygenase: Adi1.
- L-Homocysteine => L-Methionine. S-Methyl-L-methionine + L-Homocysteine <=> 2 L-Methionine (R11063, EC 2.1.1.10). Catalysed by homocysteine S-methyltransferase: 120958538.
- 2-Oxobutanoate <=> (S)-2-Aminobutanoate. (S)-2-Aminobutanoate + 2-Oxoglutarate <=> 2-Oxobutanoate + L-Glutamate (R10991, EC 2.6.1.42). Catalysed by branched-chain amino acid aminotransferase: Bcat (120947461).
- (S)-2-Aminobutanoate => gamma-L-Glutamyl-L-2-aminobutyrate. ATP + L-Glutamate + (S)-2-Aminobutanoate <=> ADP + Orthophosphate + gamma-L-Glutamyl-L-2-aminobutyrate (R10993, EC 6.3.2.2). Catalysed by glutamate---cysteine ligase catalytic subunit: Gclc (120961616); glutamate---cysteine ligase regulatory subunit: Gclm (120956986).
- gamma-L-Glutamyl-L-2-aminobutyrate => Ophthalmate. ATP + gamma-L-Glutamyl-L-2-aminobutyrate + Glycine <=> ADP + Orthophosphate + Ophthalmate (R10994, EC 6.3.2.3). Catalysed by glutathione synthase: 120950130.
- 2-Oxobutanoate <=> (S)-2-Aminobutanoate. L-Alanine + 2-Oxobutanoate <=> Pyruvate + (S)-2-Aminobutanoate (R10992, EC 2.6.1.44). Catalysed by alanine-glyoxylate transaminase / (R)-3-amino-2-methylpropionate-pyruvate transaminase: 120955850.
- L-Cysteine <=> Pyruvate. L-Cysteine + H2O <=> Hydrogen sulfide + Pyruvate + Ammonia (R00782, EC 4.4.1.1, 4.4.1.13). Catalysed by kynurenine---oxoglutarate transaminase / cysteine-S-conjugate beta-lyase / glutamine---phenylpyruvate transaminase: Kyat; cystathionine gamma-lyase: Cth.
- L-Cysteine => 3-Sulfino-L-alanine. L-Cysteine + Oxygen <=> 3-Sulfino-L-alanine (R00893, EC 1.13.11.20). Catalysed by cysteine dioxygenase: 120950699.
- 3-Sulfino-L-alanine => 3-Sulfinylpyruvate. 3-Sulfino-L-alanine + 2-Oxoglutarate <=> 3-Sulfinylpyruvate + L-Glutamate (R02619, EC 2.6.1.1). Catalysed by aspartate aminotransferase, cytoplasmic: Got1 (120951575); aspartate aminotransferase, mitochondrial: Got2 (120957043).
- Mercaptopyruvate => 3-Mercaptolactate. 3-Mercaptolactate + NAD+ <=> Mercaptopyruvate + NADH + H+ (R03104, EC 1.1.1.27). Catalysed by L-lactate dehydrogenase: 120950559.
- L-Cysteine <=> Mercaptopyruvate. L-Cysteine + 2-Oxoglutarate <=> Mercaptopyruvate + Glutamate (R00896, EC 2.6.1.1). Catalysed by aspartate aminotransferase, cytoplasmic: Got1; aspartate aminotransferase, mitochondrial: Got2.
- L-Cysteate <=> 3-Sulfopyruvate. L-Cysteate + 2-Oxoglutarate <=> 3-Sulfopyruvate + L-Glutamate (R02433, EC 2.6.1.1). Catalysed by aspartate aminotransferase, cytoplasmic: Got1; aspartate aminotransferase, mitochondrial: Got2.
- L-Cystine => Thiocysteine. L-Cystine + H2O <=> Pyruvate + Ammonia + Thiocysteine (R02408, EC 4.4.1.1, 4.4.1.13). Catalysed by kynurenine---oxoglutarate transaminase / cysteine-S-conjugate beta-lyase / glutamine---phenylpyruvate transaminase: Kyat; cystathionine gamma-lyase: Cth.
- O-Phospho-L-serine <=> 3-Phosphonooxypyruvate. O-Phospho-L-serine + 2-Oxoglutarate <=> 3-Phosphonooxypyruvate + L-Glutamate (R04173, EC 2.6.1.52). Catalysed by phosphoserine aminotransferase: 120954021.
- 3-Phosphonooxypyruvate <=> 3-Phospho-D-glycerate. 3-Phospho-D-glycerate + NAD+ <=> 3-Phosphonooxypyruvate + NADH + H+ (R01513, EC 1.1.1.95). Catalysed by D-3-phosphoglycerate dehydrogenase / 2-oxoglutarate reductase: 120954648.
- (2R)-3-Sulfolactate <=> 3-Sulfopyruvate. (2R)-3-Sulfolactate + NAD+ <=> 3-Sulfopyruvate + NADH + H+ (R07136, EC 1.1.1.37). Catalysed by malate dehydrogenase: Mdh1 (120959759); malate dehydrogenase: Mdh2 (120961320).

## Compounds on the reference map, across all species
S-Adenosyl-L-methionine; S-Adenosyl-L-homocysteine; Pyruvate; L-Alanine; L-Aspartate; Glutathione; Sulfate; L-Serine; L-Methionine; Sulfite; L-Cysteine; 2-Oxobutanoate; L-Homocysteine; 5'-Methylthioadenosine; 3-Phospho-D-glycerate; L-Homoserine; Hydrogen sulfide; Methanethiol; L-Aspartate 4-semialdehyde; L-Cystine; L-Cysteate; 3-Sulfino-L-alanine; D-Cysteine; Mercaptopyruvate; O-Acetyl-L-serine; O-Phospho-L-serine; O-Acetyl-L-homoserine; O-Succinyl-L-homoserine; S-Adenosylmethioninamine; 4-Methylthio-2-oxobutanoic acid; 1-Aminocyclopropane-1-carboxylate; L-Homocystine; Thiocysteine; Dehydroalanine; L-Cystathionine; (S)-2-Aminobutanoate; L-Methionine S-oxide; 4-Phospho-L-aspartate; 5-Methylthio-D-ribose; N-Formylmethionine; 3-Phosphonooxypyruvate; S-Inosyl-L-homocysteine; S-Ribosyl-L-homocysteine; S-Methyl-5-thio-D-ribose 1-phosphate; S-Methyl-5-thio-D-ribulose 1-phosphate; Nicotianamine; Aminoacyl-L-methionine; S-Glutathionyl-L-cysteine; 3-Sulfinylpyruvate; 3-Sulfopyruvate; 3-Mercaptolactate; S-Sulfo-L-cysteine; Ethylene; 3-(Methylthio)propanoate; Sulfur dioxide; 1-Deoxy-D-xylulose 5-phosphate; HSO3-; (S)-3-Sulfolactate; (2R)-3-Sulfolactate; 1,2-Dihydroxy-5-(methylthio)pent-1-en-3-one; 2,3-Diketo-5-methylthiopentyl-1-phosphate; 2-Hydroxy-3-keto-5-methylthiopentenyl-1-phosphate; N-Acyl-L-homoserine lactone; 5'-S-Methyl-5'-thioinosine; gamma-L-Glutamyl-L-2-aminobutyrate; Ophthalmate; S-Methyl-1-thio-D-xylulose 5-phosphate

Name of this pathway: Cysteine and methionine metabolism - Anopheles coluzzii
KEGG pathway acoz00270
Class: Metabolism > Amino acid metabolism

Cysteine and methionine are sulfur-containing amino acids. Cysteine is synthesized from serine through different pathways in different organism groups. In bacteria and plants, cysteine is converted from serine (via acetylserine) by transfer of hydrogen sulfide. In animals, methionine-derived homocysteine is used as sulfur source and its condensation product with serine (cystathionine) is converted to cysteine. Cysteine is metabolized to pyruvate in multiple routes. Methionine is an essential amino acid, which animals cannot synthesize. In bacteria and plants, methionine is synthesized from aspartate. S-Adenosylmethionine (SAM), synthesized from methionine and ATP, is a methyl group donor in many important transfer reactions including DNA methylation for regulation of gene expression. SAM may also be used to regenerate methionine in the methionine salvage pathway.

## Modules complete in this genome
- Methionine degradation (M00035)
- Methionine salvage pathway (M00034)
- Cysteine biosynthesis, homocysteine + serine => cysteine (M00338)

## Related pathways
- Glycolysis / Gluconeogenesis; Alanine, aspartate and glutamate metabolism; Glycine, serine and threonine metabolism; Valine, leucine and isoleucine biosynthesis; Taurine and hypotaurine metabolism; Glutathione metabolism; Pyruvate metabolism; Propanoate metabolism; Pantothenate and CoA biosynthesis; Terpenoid backbone biosynthesis; Sulfur metabolism
